Organism: Nitratireductor aquibiodomus. Proteins placed by automatic annotation (unreviewed entries).

Sub-pathway: L-glutamate 5-semialdehyde from L-glutamate
Step 1 of 2: glutamate 5-kinase (EC 2.7.2.11). Genes: proB (SAMN05216452_2045, A0A1H4K9X4)
  L-glutamate + ATP = L-glutamyl 5-phosphate + ADP [RHEA:14877]
Step 2 of 2: glutamate-5-semialdehyde dehydrogenase (EC 1.2.1.41). Genes: proA (SAMN05216452_2046, A0A1H4K9G2)
  L-glutamate 5-semialdehyde + phosphate + NADP(+) = L-glutamyl 5-phosphate + NADPH + H(+) [RHEA:19541]

Sub-pathway: L-proline from L-glutamate 5-semialdehyde
Step 1 of 1: pyrroline-5-carboxylate reductase (EC 1.5.1.2). Genes: proC (SAMN05216452_3125, A0A1H4M509)
  L-proline + NADP(+) = (S)-1-pyrroline-5-carboxylate + NADPH + 2 H(+) [RHEA:14109]
  L-proline + NAD(+) = (S)-1-pyrroline-5-carboxylate + NADH + 2 H(+) [RHEA:14105]

Pathway: L-proline biosynthesis (amino-acid biosynthesis) in Nitratireductor aquibiodomus.
